Pathway: Methane metabolism - Fusarium venenatum
KEGG pathway fvn00680
Organism: Fusarium venenatum (Eukaryotes > Fungi > Ascomycetes > Sordariomycetes)
The steps and any description are KEGG's general ones. This genome's genes are matched to them by orthology.
Class: Metabolism > Energy metabolism

Methane is metabolized principally by methanotrophs and methanogens in the global carbon cycle. Methanotrophs consume methane as the only source of carbon, while methanogens produce methane as a metabolic byproduct. Methylotrophs, which are microorganisms that can obtain energy for growth by oxidizing one-carbon compounds, such as methanol and methane, are situated between methanotrophs and methanogens. Methanogens can obtain energy for growth by converting a limited number of substrates to methane under anaerobic conditions. Three types of methanogenic pathways are known: CO2 to methane, methanol to methane, and acetate to methane. Methanogens use 2-mercaptoethanesulfonate (CoM; coenzyme M) as the terminal methyl carrier in methanogenesis and have four enzymes for CoM biosynthesis. Coenzyme B-Coenzyme M heterodisulfide reductase (Hdr), requiring for the final reaction steps of methanogenic pathway, is divided into two types: cytoplasmic HdrABC in most methanogens and membrane-bound HdrED in Methanosarcina species. In methanotrophs and methyltrophs methane is oxidized to form formaldehyde, which is at the diverging point for further oxidation to CO2 for energy source and assimilation for biosynthesis. There are three pathways that convert formaldehyde to C2 or C3 compounds: serine pathway, ribulose monophosphate pathway, and xylulose monophosphate pathway. The first two pathways are found in prokaryotes and the third is found in yeast. As a special case of methylotrophs, various amines can be used as carbon sources in trimethylamine metabolism.

## Formaldehyde assimilation, xylulose monophosphate pathway (module M00344, complete in this genome)
Step 1: Formaldehyde => Glycerone. D-Xylulose 5-phosphate + Formaldehyde <=> D-Glyceraldehyde 3-phosphate + Glycerone (R01440, EC 2.2.1.3). Catalysed by dihydroxyacetone synthase: FVRRES_07111.
Step 2: Glycerone => Glycerone phosphate. ATP + Glycerone <=> ADP + Glycerone phosphate (R01011, EC 2.7.1.29). Catalysed by triose/dihydroxyacetone kinase / FAD-AMP lyase (cyclizing): FVRRES_11778.
Step 3: Glycerone phosphate <=> D-Fructose 1,6-bisphosphate. D-Fructose 1,6-bisphosphate <=> Glycerone phosphate + D-Glyceraldehyde 3-phosphate (R01068, EC 4.1.2.13). Catalysed by fructose-bisphosphate aldolase, class II: FVRRES_03226, FVRRES_04524.
Step 4: D-Fructose 1,6-bisphosphate => D-Fructose 6-phosphate. D-Fructose 1,6-bisphosphate + H2O <=> D-Fructose 6-phosphate + Orthophosphate (R00762, EC 3.1.3.11). Catalysed by fructose-1,6-bisphosphatase I: FVRRES_13496.

## Serine biosynthesis, glycerate-3P => serine (module M00020, complete in this genome)
Step 1: 3-Phospho-D-glycerate => 3-Phosphonooxypyruvate. 3-Phospho-D-glycerate + NAD+ <=> 3-Phosphonooxypyruvate + NADH + H+ (R01513, EC 1.1.1.95). Catalysed by D-3-phosphoglycerate dehydrogenase / 2-oxoglutarate reductase: FVRRES_12299, FVRRES_13261.
Step 2: 3-Phosphonooxypyruvate => O-Phospho-L-serine. O-Phospho-L-serine + 2-Oxoglutarate <=> 3-Phosphonooxypyruvate + L-Glutamate (R04173, EC 2.6.1.52). Catalysed by phosphoserine aminotransferase: FVRRES_09046.
Step 3: O-Phospho-L-serine => L-Serine. O-Phospho-L-serine + H2O <=> L-Serine + Orthophosphate (R00582, EC 3.1.3.3). Catalysed by phosphoserine phosphatase: FVRRES_05139.

## Further reactions
  Glycine => L-Serine. 5,10-Methylenetetrahydrofolate + Glycine + H2O <=> Tetrahydrofolate + L-Serine (R00945, EC 2.1.2.1). Catalysed by glycine hydroxymethyltransferase: FVRRES_03267, FVRRES_04941, FVRRES_09917.
  L-Serine => Hydroxypyruvate. L-Serine + Glyoxylate <=> Hydroxypyruvate + Glycine (R00588, EC 2.6.1.45). Catalysed by alanine-glyoxylate transaminase / serine-glyoxylate transaminase / serine-pyruvate transaminase: FVRRES_10268.
  2-Phospho-D-glycerate <=> Phosphoenolpyruvate. 2-Phospho-D-glycerate <=> Phosphoenolpyruvate + H2O (R00658, EC 4.2.1.11). Catalysed by enolase 1/2/3: FVRRES_01650.
  Acetate <=> Acetyl phosphate. ATP + Acetate <=> ADP + Acetyl phosphate (R00315, EC 2.7.2.1). Catalysed by acetate kinase: FVRRES_01588.
  Acetate <=> Acetyl-CoA. ATP + Acetate + CoA <=> AMP + Diphosphate + Acetyl-CoA (R00235, EC 6.2.1.1). Catalysed by acetyl-CoA synthetase: FVRRES_00478, FVRRES_02088.
  D-Fructose 6-phosphate => D-Fructose 1,6-bisphosphate. ATP + D-Fructose 6-phosphate <=> ADP + D-Fructose 1,6-bisphosphate (R00756, EC 2.7.1.11). Catalysed by 6-phosphofructokinase 1: FVRRES_13290.
  L-Serine => 5,10-Methylenetetrahydromethanopterin. L-Serine + 5,6,7,8-Tetrahydromethanopterin <=> 5,10-Methylenetetrahydromethanopterin + Glycine + H2O (R09099, EC 2.1.2.1). Catalysed by glycine hydroxymethyltransferase: FVRRES_03267, FVRRES_04941, FVRRES_09917.
  2-Phospho-D-glycerate <=> 3-Phospho-D-glycerate (R01518, EC 5.4.2.12). Catalysed by 2,3-bisphosphoglycerate-independent phosphoglycerate mutase: FVRRES_09640.
  Formate => CO2. Formate + NAD+ <=> H+ + CO2 + NADH (R00519, EC 1.17.1.9). Catalysed by formate dehydrogenase: FVRRES_09726.
  Pyruvate => Phosphoenolpyruvate. ATP + Pyruvate + H2O <=> AMP + Phosphoenolpyruvate + Orthophosphate (R00199, EC 2.7.9.2). Catalysed by pyruvate, water dikinase: FVRRES_12507.
  Formaldehyde <=> S-(Hydroxymethyl)glutathione. Glutathione + Formaldehyde <=> S-(Hydroxymethyl)glutathione (R06982, EC 4.4.1.22). Catalysed by S-(hydroxymethyl)glutathione synthase: FVRRES_10138.
  S-(Hydroxymethyl)glutathione => S-Formylglutathione. S-(Hydroxymethyl)glutathione + NAD+ <=> S-Formylglutathione + NADH + H+ (R06983, EC 1.1.1.284). Catalysed by S-(hydroxymethyl)glutathione dehydrogenase / alcohol dehydrogenase: FVRRES_03640.
  S-Formylglutathione => Formate. S-Formylglutathione + H2O <=> Formate + Glutathione (R00527, EC 3.1.2.12). Catalysed by S-formylglutathione hydrolase: FVRRES_11394.
  Methanol => Formaldehyde. Methanol + Oxygen <=> Formaldehyde + Hydrogen peroxide (R00608, EC 1.1.3.13). Catalysed by alcohol oxidase: FVRRES_06632, FVRRES_12357.

## Modules complete in this genome
  Serine biosynthesis, glycerate-3P => serine (M00020)
  Formaldehyde assimilation, xylulose monophosphate pathway (M00344)
